Pathway: Sulfur metabolism - Tenacibaculum maritimum
KEGG pathway tmar00920
Organism: Tenacibaculum maritimum (Prokaryotes > Bacteria > Bacteroidota > Tenacibaculum)
The steps and any description are KEGG's general ones. This genome's genes are matched to them by orthology.
Class: Metabolism > Energy metabolism

Sulfur is an essential element for life and the metabolism of organic sulfur compounds plays an important role in the global sulfur cycle. Sulfur occurs in various oxidation states ranging from +6 in sulfate to -2 in sulfide (H2S). Sulfate reduction can occur in both an energy consuming assimilatory pathway and an energy producing dissimilatory pathway. The assimilatory pathway, which is found in a wide range of organisms, produces reduced sulfur compounds for the biosynthesis of S-containing amino acids and does not lead to direct excretion of sulfide. In the dissimilatory pathway, which is restricted to obligatory anaerobic bacterial and archaeal lineages, sulfate (or sulfur) is the terminal electron acceptor of the respiratory chain producing large quantities of inorganic sulfide. Both pathways start from the activation of sulfate by reaction with ATP to form adenylyl sulfate (APS). In the assimilatory pathway APS is converted to 3'-phosphoadenylyl sulfate (PAPS) and then reduced to sulfite, and sulfite is further reduced to sulfide by the assimilatory sulfite reductase. In the dissimilatory pathway APS is directly reduced to sulfite, and sulfite is further reduced to sulfide by the dissimilatory sulfite reductase. The capacity for oxidation of sulfur is quite widespread among bacteria and archaea, comprising phototrophs and chemolithoautotrophs. The SOX (sulfur-oxidation) system is a well-known sulfur oxidation pathway and is found in both photosynthetic and non-photosynthetic sulfur-oxidizing bacteria. Green sulfur bacteria and purple sulfur bacteria carry out anoxygenic photosynthesis with reduced sulfur compounds such as sulfide and elemental sulfur, as well as thiosulfate (in some species with the SOX system), as the electron donor for photoautotrophic growth. In some chemolithoautotrophic sulfur oxidizers (such as Thiobacillus denitrificans), it has been suggested that dissimilatory sulfur reduction enzymes operate in the reverse direction, forming a sulfur oxidation pathway from sulfite to APS and then to sulfate.

Assimilatory sulfate reduction, sulfate => H2S (module M00176, partly present):
1. Sulfate <=> Adenylyl sulfate. ATP + Sulfate <=> Diphosphate + Adenylyl sulfate (R00529, EC 2.7.7.4). Catalysed by sulfate adenylyltransferase subunit 1: cysN (MARIT_2607); sulfate adenylyltransferase subunit 2: cysD (MARIT_2606).
2. Adenylyl sulfate => 3'-Phosphoadenylyl sulfate. Reaction R00509. No gene is listed for this step.
3. 3'-Phosphoadenylyl sulfate => Sulfite. Thioredoxin + 3'-Phosphoadenylyl sulfate <=> Thioredoxin disulfide + Sulfite + Adenosine 3',5'-bisphosphate (R02021, EC 1.8.4.8). Catalysed by phosphoadenosine phosphosulfate reductase: cysH (MARIT_2605).
4. Sulfite <=> Hydrogen sulfide. Hydrogen sulfide + 3 NADP+ + 3 H2O <=> Sulfite + 3 NADPH + 3 H+ (R00858, EC 1.8.1.2). Catalysed by sulfite reductase (NADPH) flavoprotein alpha-component: MARIT_1308. Alternatively: Hydrogen sulfide + 6 Oxidized ferredoxin + 3 H2O <=> Sulfite + 6 Reduced ferredoxin + 6 H+ (R00859, EC 1.8.7.1). Catalysed by sulfite reductase (ferredoxin): MARIT_2609.

Further reactions:
  L-Serine => O-Acetyl-L-serine. L-Serine + Acetyl-CoA <=> O-Acetyl-L-serine + CoA (R00586, EC 2.3.1.30). Catalysed by serine O-acetyltransferase: cysE (MARIT_2614).
  3'-Phosphoadenylyl sulfate => Adenylyl sulfate. 3'-Phosphoadenylyl sulfate + H2O <=> Adenylyl sulfate + Orthophosphate (R00508, EC 3.1.3.7). Catalysed by bifunctional oligoribonuclease and PAP phosphatase NrnA: MARIT_2198.
  O-Succinyl-L-homoserine + Hydrogen sulfide => Succinate + L-Homocysteine. O-Succinyl-L-homoserine + Hydrogen sulfide <=> L-Homocysteine + Succinate (R01288, EC 2.5.1.-). Catalysed by O-succinylhomoserine sulfhydrylase: metZ (MARIT_2602).
  Thiosulfate => Sulfite. Thiosulfate + Cyanide ion <=> Sulfite + Thiocyanate (R01931, EC 2.8.1.1). Catalysed by thiosulfate/3-mercaptopyruvate sulfurtransferase: MARIT_1843.
